Organism: Mesorhizobium metallidurans STM 2683. Proteins placed by automatic annotation (unreviewed entries).

Sub-pathway: UDP from UMP (UMPK route)
Step 1 of 1: UMP kinase (EC 2.7.4.22). Genes: pyrH (MESS2_450031, M5ERT4)
  UMP + ATP = UDP + ADP [RHEA:24400]

Sub-pathway: CTP from UDP
Step 2 of 2: CTP synthase (glutamine hydrolyzing) (EC 6.3.4.2). Genes: pyrG (MESS2_450008, M5EQE5)
  UTP + L-glutamine + ATP + H2O = CTP + L-glutamate + ADP + phosphate + 2 H(+) [RHEA:26426]
  L-glutamine + H2O = L-glutamate + NH4(+) [RHEA:15889]
  UTP + NH4(+) + ATP = CTP + ADP + phosphate + 2 H(+) [RHEA:16597]

Pathway: CTP biosynthesis via de novo pathway (pyrimidine metabolism) in Mesorhizobium metallidurans STM 2683.
